RNA processing > pre-mRNA splicing > U2-type-intron-specific major spliceosome > U2 small nuclear ribonucleoprotein particle (snRNP) > splicing factor 3A complex > component SF3A1
Panicum hallii, MapMan bin assignment (PLAZA 5.0)

Identifier: 16.2.1.2.3.1
Parent bin: RNA processing > pre-mRNA splicing > U2-type-intron-specific major spliceosome > U2 small nuclear ribonucleoprotein particle (snRNP) > splicing factor 3A complex

Genes assigned to this bin (1):
- Pahal.5G226800
